A KEGG organism pathway
Organism: Lutra lutra (Eurasian river otter) (Eukaryotes > Animals > Mammals > Carnivora)
Genes are placed on KEGG's reference pathway by orthology. The organism may not use every step.

## Interactions and regulation (reference wiring, genes placed by orthology)
* Key: -> activation, -| inhibition, => induced expression, =| repressed expression, --- binding, -+- dissociation, ..> indirect effect, -/- lost interaction, ... state change.
* SEC13/SEC31B/SEC31A --- SEC23A group (SEC23A, SEC23B, SEC24C, SEC24B, SEC24D, SEC24A); SAR1A/SAR1B/125098113 [SAR1]
* PREB -> SAR1A/SAR1B/125098113 [SAR1]
* ERO1A/ERO1B/125085046 [ERO1LB] -> P4HB group (P4HB, PDIA4, PDIA6, ERP29, TXNDC5)
* BCAP31 --- the complex of SSR1 group (SSR1, SSR2, SSR3, SSR4) + SEC61A2 group (SEC61A2, SEC61A1, SEC61B, SEC61G)
* SVIP -| UBXN1 group (UBXN1, UBXN4, UBXN2A, UBXN6, UBXN8, NSFL1C); NPLOC4
* SVIP --- VCP
* UBXN1 group --- VCP
* NPLOC4 --- VCP; UFD1
* EIF2AK3 phosphorylates EIF2S1
* EIF2AK3 -> NFE2L2
* EIF2S1 -> ATF4
* ATF4 -> DDIT3; PPP1R15A
* PPP1R15A -| EIF2S1 (dephosphorylation)
* DDIT3 -| BCL2
* NFE2L2 -> DDIT3
* WFS1 -| ATF6/ATF6B
* ATF6/ATF6B -> DDIT3
* ERN1 -> TRAF2; XBP1
* TRAF2 -> MAP3K5
* MAP3K5 -> MAP2K7
* MAP2K7 -> MAPK8/MAPK10/MAPK9
* XBP1 -> DDIT3
* BCL2 -| BAX/BAK1/125086017 [BAX]
* BAX/BAK1/125086017 [BAX] -> CAPN1/CAPN2/125083453 [CAPN1]
* CAPN1/CAPN2/125083453 [CAPN1] -> 125078536 [CASP12]

## Genes
* CRYAA (125078109): alpha-crystallin A chain [K09541]
* HSPA8 (125078422): heat shock cognate 71 kDa protein [K03283]
* GANAB (125078485): neutral alpha-glucosidase AB isoform X1 [K05546; EC 3.2.1.207]
* TMEM258 (125078521): transmembrane protein 258 [K26502]
* CAPN1 (125078527): calpain-1 catalytic subunit [K01367; EC 3.4.22.52]
* 125078536: caspase 12 [K04741; EC 3.4.22.-]
* SYVN1 (125078683): E3 ubiquitin-protein ligase synoviolin isoform X1 [K10601; EC 2.3.2.27]
* 125078903: ubiquilin-3-like [K04523]
* 125078931: heat shock cognate 71 kDa protein-like [K03283]
* 125079406: dolichyl-diphosphooligosaccharide--protein glycosyltransferase subunit KCP2 [K28202]
* SVIP (125079541): small VCP/p97-interacting protein [K14014]
* UBXN1 (125080003): UBX domain-containing protein 1/4 [K24348]
* 125080113: S-phase kinase-associated protein 1-like [K03094]
* PDIA4 (125080893): protein disulfide-isomerase A4 [K09582; EC 5.3.4.1]
* CUL1 (125080978): cullin 1 [K03347]
* SEC61G (125081039): protein transport protein Sec61 subunit gamma [K07342]
* 125081063: S-phase kinase-associated protein 1-like [K03094]
* XBP1 (125081642): LOW QUALITY PROTEIN: uncharacterized protein LOC125081642 [K09027]
* BCL2 (125081686): apoptosis regulator Bcl-2 isoform X1 [K02161]
* DERL3 (125081891): Derlin-2/3 [K13989]
* LMAN1 (125082061): protein ERGIC-53 [K10080]
* UFD1 (125082355): ubiquitin fusion degradation protein 1 [K14016]
* RNF185 (125082485): E3 ubiquitin-protein ligase RNF185 [K10666; EC 2.3.2.27]
* 125082565: dnaJ homolog subfamily A member 1-like [K09502]
* ERP29 (125082579): endoplasmic reticulum resident protein 29 [K09586]
* 125082974: dnaJ homolog subfamily A member 1-like [K09502]
* PLAA (125083207): phospholipase A-2-activating protein [K14018]
* HSPA5 (125083228): endoplasmic reticulum chaperone BiP [K09490; EC 5.6.1.10]
* TRAF2 (125083298): TNF receptor-associated factor 2 isoform X1 [K03173; EC 2.3.2.27]
* VCP (125083303): transitional endoplasmic reticulum ATPase [K13525]
* UBQLN1 (125083306): ubiquilin-1 isoform X1 [K04523]
* 125083453: LOW QUALITY PROTEIN: calpain-1 catalytic subunit-like [K01367; EC 3.4.22.52]
* DNAJB1 (125083523): dnaJ homolog subfamily B member 1 isoform X1 [K09507]
* SEC61B (125083604): protein transport protein Sec61 subunit beta [K09481]
* BAG1 (125083662): BAG family molecular chaperone regulator 1-like isoform X1 [K09555]
* 125083756: endoplasmic reticulum mannosyl-oligosaccharide 1,2-alpha-mannosidase-like isoform X1 [K23741; EC 3.2.1.209]
* MAN1B1 (125083757): endoplasmic reticulum mannosyl-oligosaccharide 1,2-alpha-mannosidase-like isoform X1 [K23741; EC 3.2.1.209]
* 125083871: S-phase kinase-associated protein 1 [K03094]
* 125083899: ubiquitin-conjugating enzyme E2 D3 [K06689; EC 2.3.2.23]
* CALR (125083988): calreticulin [K08057]
* DNAJA1 (125083991): dnaJ homolog subfamily A member 1 [K09502]
* RAD23A (125084002): UV excision repair protein RAD23 [K10839]
* 125084353: transmembrane protein 258 [K26502]
* PRKCSH (125084428): protein kinase C substrate 80K-H [K08288]
* DNAJB12 (125084523): dnaJ homolog subfamily B member 12 isoform X1 [K09518]
* 125084525: dnaJ homolog subfamily A member 1-like [K09502]
* MAPK8 (125084526): mitogen-activated protein kinase 8 isoform X1 [K04440; EC 2.7.11.24]
* SEC24C (125084656): protein transport protein Sec24C isoform X1 [K14007]
* ERO1B (125084688): ERO1-like protein beta [K10976; EC 1.8.4.-]
* UBE2D1 (125084701): ubiquitin-conjugating enzyme E2 D1 [K06689; EC 2.3.2.23]
* SAR1A (125084844): GTP-binding protein SAR1a [K07953; EC 3.6.5.-]
* 125085046: ERO1-like protein beta [K10976; EC 1.8.4.-]
* SEC31B (125085169): protein transport protein Sec31B-like isoform X1 [K14005]
* 125085597: ubiquitin-conjugating enzyme E2 J2-like [K04554; EC 2.3.2.23]
* ATF6 (125085601): cyclic AMP-dependent transcription factor ATF-6 alpha [K09054]
* KRTCAP2 (125085731): dolichyl-diphosphooligosaccharide--protein glycosyltransferase subunit KCP2 [K28202]
* CAPN2 (125085781): calpain-2 catalytic subunit [K03853; EC 3.4.22.53]
* MAP2K7 (125085818): dual specificity mitogen-activated protein kinase kinase 7 isoform X1 [K04431; EC 2.7.12.2]
* EDEM3 (125085871): ER degradation enhancer, mannosidase alpha-like 3 [K10086]
* 125086017: apoptosis regulator BAX-like [K02159]
* UBQLN4 (125086169): ubiquilin-4 isoform X1 [K04523]
* SSR2 (125086210): translocon-associated protein subunit beta [K13250]
* UBXN6 (125086458): UBX domain-containing protein 6 [K14011]
* UBE2G1 (125086725): LOW QUALITY PROTEIN: ubiquitin-conjugating enzyme E2 G1-like [K10575; EC 2.3.2.23]
* ERN1 (125086988): serine/threonine-protein kinase/endoribonuclease IRE1 isoform X1 [K08852; EC 2.7.11.1, 3.1.26.-]
* NPLOC4 (125087001): nuclear protein localization protein 4 [K14015]
* 125087025: dnaJ homolog subfamily A member 1-like [K09502]
* DERL2 (125087384): Derlin-2/3 [K13989]
* P4HB (125087907): protein disulfide-isomerase isoform X1 [K09580; EC 5.3.4.1]
* HERPUD1 (125088672): homocysteine-responsive endoplasmic reticulum-resident ubiquitin-like domain member 1 protein [K14027]
* MBTPS1 (125088808): membrane-bound transcription factor site-1 protease [K08653; EC 3.4.21.112]
* 125089125: S-phase kinase-associated protein 1-like [K03094]
* AMFR (125089127): E3 ubiquitin-protein ligase AMFR [K10636; EC 2.3.2.36]
* DNAJA2 (125089270): dnaJ homolog subfamily A member 2 [K09503]
* HSPBP1 (125089542): hsp70-binding protein 1 isoform X1 [K09562]
* PPP1R15A (125089778): protein phosphatase 1 regulatory subunit 15A-like [K14019]
* BAX (125089829): apoptosis regulator BAX [K02159]
* 125089985: S-phase kinase-associated protein 1-like [K03094]
* STUB1 (125090524): E3 ubiquitin-protein ligase CHIP [K09561; EC 2.3.2.27]
* BCAP31 (125091326): B-cell receptor-associated protein 31 [K14009]
* SSR4 (125091329): translocon-associated protein subunit delta isoform X1 [K04571]
* MBTPS2 (125091683): membrane-bound transcription factor site-2 protease isoform X1 [K07765; EC 3.4.24.85]
* MAGT1 (125091809): magnesium transporter protein 1 [K19478]
* TUSC3 (125091879): tumor suppressor candidate 3 isoform X1 [K19478]
* 125092011: heat shock protein HSP 90-alpha-like [K04079]
* 125092302: S-phase kinase-associated protein 1-like [K03094]
* UBXN8 (125092323): UBX domain-containing protein 8 [K24351]
* 125092981: heat shock cognate 71 kDa protein-like [K03283]
* 125093086: heat shock cognate 71 kDa protein-like [K03283]
* MAPK10 (125093137): mitogen-activated protein kinase 10 isoform X1 [K04440; EC 2.7.11.24]
* UBE2D3 (125093231): ubiquitin-conjugating enzyme E2 D3 isoform X1 [K06689; EC 2.3.2.23]
* OSTC (125093269): oligosaccharyltransferase complex subunit OSTC [K26501]
* SEC24B (125093274): protein transport protein Sec24B isoform X1 [K14007]
* TRAM1L1 (125093313): translocating chain-associated membrane protein 1 [K14010]
* SEC24D (125093316): protein transport protein Sec24D isoform X1 [K14007]
* UBE2G2 (125093348): ubiquitin-conjugating enzyme E2 G2 isoform X1 [K04555; EC 2.3.2.23]
* HSPA4L (125093374): heat shock 70 kDa protein 4L isoform X1 [K09485]
* WFS1 (125093523): wolfamin [K14020]
* 125093902: S-phase kinase-associated protein 1-like [K03094]
* SEC31A (125093925): protein transport protein Sec31A isoform X1 [K14005]
* 125094285: S-phase kinase-associated protein 1-like [K03094]
* 125094337: heat shock cognate 71 kDa protein-like [K03283]
* UGGT2 (125094762): UDP-glucose:glycoprotein glucosyltransferase [K11718; EC 2.4.1.-]
* DNAJC3 (125094763): dnaJ homolog subfamily C member 3 isoform X1 [K09523]
* DNAJB2 (125095115): dnaJ homolog subfamily B member 2 isoform X1 [K09508]
* 125095663: ubiquitin-conjugating enzyme E2 G1-like [K10575; EC 2.3.2.23]
* NFE2L2 (125095781): nuclear factor erythroid 2-related factor 2 isoform X1 [K05638]
* DNAJC10 (125095832): dnaJ homolog subfamily C member 10 [K09530; EC 1.8.4.-]
* UBXN4 (125095934): UBX domain-containing protein 1/4 [K24348]
* UGGT1 (125096087): UDP-glucose:glycoprotein glucosyltransferase [K11718; EC 2.4.1.-]
* HSPH1 (125096278): heat shock protein 105 kDa isoform X1 [K09485]
* 125096466: transmembrane protein 258 [K26502]
* TRAM1 (125096890): translocating chain-associated membrane protein 1 [K14010]
* DERL1 (125096914): Derlin-1 [K11519]
* UBE4B (125097072): ubiquitin conjugation factor E4 B isoform X1 [K10597; EC 2.3.2.27]
* MAN1A2 (125097133): LOW QUALITY PROTEIN: mannosyl-oligosaccharide 1,2-alpha-mannosidase IB-like [K01230; EC 3.2.1.113]
* DDOST (125097150): dolichyl-diphosphooligosaccharide---protein glycosyltransferase subunit DDOST/WBP1 [K12670]
* 125097289: transmembrane protein 258 [K26502]
* UBE2J2 (125097710): ubiquitin-conjugating enzyme E2 J2 [K04554; EC 2.3.2.23]
* FBXO2 (125098028): F-box protein 2 [K10099]
* FBXO6 (125098029): F-box protein 6 [K10100]
* 125098113: LOW QUALITY PROTEIN: GTP-binding protein SAR1b-like [K07953; EC 3.6.5.-]
* MAN1C1 (125098214): mannosyl-oligosaccharide 1,2-alpha-mannosidase IC isoform X1 [K01230; EC 3.2.1.113]
* 125098314: transmembrane protein 258 [K26502]
* 125098885: S-phase kinase-associated protein 1-like [K03094]
* 125098939: heat shock protein HSP 90-alpha-like [K04079]
* DNAJC5B (125098973): dnaJ homolog subfamily C member 5B isoform X1 [K09525]
* SSR3 (125099242): translocon-associated protein subunit gamma [K13251]
* UBE2D2 (125099648): ubiquitin-conjugating enzyme E2 D2 [K06689; EC 2.3.2.23]
* MAPK9 (125099732): mitogen-activated protein kinase 9 isoform X1 [K04440; EC 2.7.11.24]
* CANX (125099845): calnexin [K08054]
* SKP1 (125099904): S-phase kinase-associated protein 1 [K03094]
* SIL1 (125100017): nucleotide exchange factor SIL1 [K14001]
* SEC62 (125100200): translocation protein SEC62 isoform X1 [K12275]
* LMAN2 (125100314): vesicular integral-membrane protein VIP36 [K10082]
* 125100538: heat shock cognate 71 kDa protein [K03283]
* 125100679: heat shock cognate 71 kDa protein-like [K03283]
* 125100686: dnaJ homolog subfamily A member 1-like [K09502]
* 125100938: oligosaccharyltransferase complex subunit OSTC [K26501]
* MARCHF6 (125101015): E3 ubiquitin-protein ligase MARCHF6 isoform X1 [K10661; EC 2.3.2.27]
* SEC24A (125101050): protein transport protein Sec24A isoform X1 [K14007]
* SAR1B (125101051): GTP-binding protein SAR1b [K07953; EC 3.6.5.-]
* ATF6B (125101524): cyclic AMP-dependent transcription factor ATF-6 beta isoform X1 [K09049]
* HSP90AB1 (125101710): heat shock protein HSP 90-beta [K04079]
* TXNDC5 (125101750): thioredoxin domain-containing protein 5 [K13984; EC 5.3.4.1]
* DNAJB11 (125101858): dnaJ homolog subfamily B member 11 [K09517]
* MAN1A1 (125102125): mannosyl-oligosaccharide 1,2-alpha-mannosidase IA [K01230; EC 3.2.1.113]
* SSR1 (125102159): translocon-associated protein subunit alpha isoform X1 [K13249]
* 125102166: heat shock 70 kDa protein 1 [K03283]
* 125102167: heat shock 70 kDa protein 1-like [K03283]
* SEC63 (125102310): translocation protein SEC63 homolog isoform X1 [K09540]
* PRKN (125102349): E3 ubiquitin-protein ligase parkin isoform X1 [K04556; EC 2.3.2.31]
* RNF5 (125102494): E3 ubiquitin-protein ligase RNF5 [K10666; EC 2.3.2.27]
* UBE2J1 (125102495): ubiquitin-conjugating enzyme E2 J1 [K10578; EC 2.3.2.23]
* BAK1 (125102734): bcl-2 homologous antagonist/killer [K14021]
* 125102848: dnaJ homolog subfamily A member 1-like [K09502]
* 125102986: heat shock cognate 71 kDa protein-like [K03283]
* BAG2 (125102992): BAG family molecular chaperone regulator 2 [K09556]
* MAP3K5 (125103005): mitogen-activated protein kinase kinase kinase 5 [K04426; EC 2.7.11.25]
* 125103677: S-phase kinase-associated protein 1 [K03094]
* SEC23A (125103807): protein transport protein Sec23A [K14006]
* PDIA3 (125103878): protein disulfide-isomerase A3 [K08056; EC 5.3.4.1]
* ERO1A (125103927): ERO1-like protein alpha [K10950; EC 1.8.4.-]
* SEL1L (125103960): SEL1 protein [K14026]
* DAD1 (125104037): dolichyl-diphosphooligosaccharide---protein glycosyltransferase subunit DAD1/OST2 [K12668]
* LMAN1L (125104265): lectin, mannose-binding 1-like [K10081]
* SELENOS (125104282): selenoprotein S [K14025]
* HSP90AA1 (125104755): heat shock protein HSP 90-alpha [K04079]
* ATXN3 (125105182): ataxin-3 [K11863; EC 3.4.22.-]
* NGLY1 (125105183): peptide-N(4)-(N-acetyl-beta- glucosaminyl)asparagine amidase isoform X1 [K01456; EC 3.5.1.52]
* 125105199: transmembrane protein 258 [K26502]
* EIF2S1 (125105209): eukaryotic translation initiation factor 2 subunit 1 [K03237]
* 125105342: ataxin-3 [K11863; EC 3.4.22.-]
* STT3B (125105466): dolichyl-diphosphooligosaccharide--protein glycosyltransferase subunit STT3B [K07151; EC 2.4.99.18]
* 125105513: S-phase kinase-associated protein 1-like [K03094]
* DDIT3 (125106097): DNA damage-inducible transcript 3 protein [K04452]
* ATF4 (125106338): cyclic AMP-dependent transcription factor ATF-4 [K04374]
* DNAJC1 (125106414): dnaJ homolog subfamily C member 1 [K09521]
* RBX1 (125106731): RING-box protein 1b isoform X1 [K03868; EC 2.3.2.32]
* OS9 (125107100): protein OS-9 [K10088]
* SEC61A2 (125107174): protein transport protein Sec61 subunit alpha [K10956]
* CKAP4 (125107243): cytoskeleton-associated protein 4 [K13999]
* 125107574: heat shock cognate 71 kDa protein-like [K03283]
* 125107667: UV excision repair protein RAD23 [K10839]
* SEC61A1 (125107785): protein transport protein Sec61 subunit alpha [K10956]
* RPN1 (125107815): dolichyl-diphosphooligosaccharide---protein glycosyltransferase subunit 1 (ribophorin I) [K12666]
* HSP90B1 (125107935): endoplasmin [K09487]
* NSFL1C (125108188): NSFL1 cofactor p47 isoform X1 [K14012]
* ERLEC1 (125108343): endoplasmic reticulum lectin 1 [K14008]
* RRBP1 (125108369): ribosome-binding protein 1 [K14000]
* RPN2 (125108501): dolichyl-diphosphooligosaccharide---protein glycosyltransferase subunit 2 (ribophorin II) [K12667]
* 125108507: LOW QUALITY PROTEIN: dnaJ homolog subfamily B member 12-like [K09518]
* UBXN2A (125108527): UBX domain-containing protein 2A [K24349]
* PDIA6 (125108634): protein disulfide-isomerase A6 [K09584; EC 5.3.4.1]
* SEC13 (125108671): protein SEC13 homolog isoform X1 [K14004]
* DNAJC5G (125108675): dnaJ homolog subfamily C member 5G-like [K09525]
* DNAJC5 (125108772): dnaJ homolog subfamily C member 5 [K09525]
* 125108856: heat shock cognate 71 kDa protein-like [K03283]
* EIF2AK3 (125108962): eukaryotic translation initiation factor 2-alpha kinase 3 [K08860; EC 2.7.11.1]
* SEL1L2 (125109008): SEL1 protein [K14026]
* MOGS (125109013): mannosyl-oligosaccharide glucosidase [K01228; EC 3.2.1.106]
* EDEM2 (125109250): ER degradation enhancer, mannosidase alpha-like 2 [K10085]
* EDEM1 (125109319): ER degradation enhancer, mannosidase alpha-like 1 [K10084]
* PREB (125109437): prolactin regulatory element-binding protein isoform X1 [K14003]
* SEC23B (125109453): protein transport protein Sec23B isoform X1 [K14006]
* STT3A (125110263): dolichyl-diphosphooligosaccharide--protein glycosyltransferase subunit STT3A [K07151; EC 2.4.99.18]
* HYOU1 (125110320): hypoxia up-regulated protein 1 isoform X1 [K09486]
* CRYAB (125110327): alpha-crystallin B chain [K09542]

## Compounds on the reference map, across all species
Calcium cation; (Glc)3 (GlcNAc)2 (Man)9 (Asn)1; (Glc)1 (GlcNAc)2 (Man)9 (Asn)1; (GlcNAc)2 (Man)9 (Asn)1; (GlcNAc)2 (Man)5 (Asn)1; (GlcNAc)2 (Man)8 (Asn)1

Name of this pathway: Protein processing in endoplasmic reticulum - Lutra lutra (Eurasian river otter)
KEGG pathway llv04141
Class: Genetic Information Processing > Folding, sorting and degradation

The endoplasmic reticulum (ER) is a subcellular organelle where proteins are folded with the help of lumenal chaperones. Newly synthesized peptides enter the ER via the sec61 pore and are glycosylated. Correctly folded proteins are packaged into transport vesicles that shuttle them to the Golgi complex. Misfolded proteins are retained within the ER lumen in complex with molecular chaperones. Proteins that are terminally misfolded bind to BiP and are directed toward degradation through the proteasome in a process called ER-associated degradation (ERAD). Accumulation of misfolded proteins in the ER causes ER stress and activates a signaling pathway called the unfolded protein response (UPR). In certain severe situations, however, the protective mechanisms activated by the UPR are not sufficient to restore normal ER function and cells die by apoptosis.

## Related pathways
* N-Glycan biosynthesis; Proteasome; Protein export; Apoptosis; Type II diabetes mellitus; Alzheimer disease; Parkinson disease; Prion disease
